Pathway: Sulfoquinovose metabolism - Lysinibacillus macroides
KEGG pathway lmac00566
Organism: Lysinibacillus macroides (Prokaryotes > Bacteria > Bacilli > Lysinibacillus)
Genes are placed on KEGG's reference pathway by orthology. The organism may not use every step.

Reactions
(2S)-3-Sulfolactaldehyde => (S)-3-Sulfolactate. (2S)-3-Sulfolactaldehyde + NADP+ + H2O <=> (S)-3-Sulfolactate + NADPH + H+ (R11678, EC 1.2.1.97). Catalysed by 3-sulfolactaldehyde dehydrogenase: I6G82_05315.
Links (2S)-3-Sulfolactaldehyde and (S)-3-Sulfolactate. (2S)-3-Sulfolactaldehyde + NAD+ + H2O <=> (S)-3-Sulfolactate + NADH + H+ (R11677, EC 1.2.1.97). Catalysed by 3-sulfolactaldehyde dehydrogenase: I6G82_05315.
(2R)-3-Sulfolactate <=> 3-Sulfopyruvate. (2R)-3-Sulfolactate + NAD+ <=> 3-Sulfopyruvate + NADH + H+ (R07136, EC 1.1.1.37). Catalysed by malate dehydrogenase: mdh (I6G82_03115), mdh (I6G82_09120), mdh (I6G82_10415).
